# PD-L1 expression and PD-1 checkpoint pathway in cancer - Microcebus murinus (gray mouse lemur)
KEGG pathway mmur05235
Organism: Microcebus murinus (gray mouse lemur) (Eukaryotes > Animals > Mammals > Primates)
Genes are placed on KEGG's reference pathway by orthology. The organism may not use every step.
Class: Human Diseases > Cancer: overview

Interactions and regulation (reference wiring, genes placed by orthology):
  Key: -> activation, -| inhibition, => induced expression, =| repressed expression, --- binding, -+- dissociation, ..> indirect effect, -/- lost interaction, ... state change.
  HIF1A => CD274
  EGF -> EGFR
  EGFR -> HRAS/KRAS/NRAS; PIK3CA group (PIK3CA, PIK3CB, PIK3CD, PIK3R2, PIK3R3, PIK3R1)
  PIK3CA group -> Phosphatidylinositol-3,4,5-trisphosphate
  Phosphatidylinositol-3,4,5-trisphosphate -> AKT1/AKT3/AKT2
  AKT1/AKT3/AKT2 -> CHUK group (CHUK, IKBKB, IKBKG, 105867131 [IKBKA]) (phosphorylation)
  AKT1/AKT3/AKT2 -> MTOR (indirect effect)
  MTOR -> RPS6KB2/RPS6KB1 (phosphorylation)
  CHUK group phosphorylates NFKBIB/NFKBIA/NFKBIE
  NFKBIB/NFKBIA/NFKBIE -+- NFKB1/RELA
  NFKB1/RELA => CD274
  HRAS/KRAS/NRAS -> RAF1
  RAF1 -> MAP2K1/MAP2K2 (phosphorylation)
  MAP2K1/MAP2K2 -> MAPK6/MAPK3/MAPK1 (phosphorylation)
  MAPK6/MAPK3/MAPK1 -> FOS/JUN
  FOS/JUN => CD274
  EML4/ALK -> HRAS/KRAS/NRAS; PIK3CA group
  PTEN/105857697 [PTEN] -/- Phosphatidylinositol-3,4,5-trisphosphate
  IFNG -> IFNGR1/IFNGR2
  IFNGR1/IFNGR2 -> HRAS/KRAS/NRAS; PIK3CA group; JAK1/JAK2
  JAK1/JAK2 -> STAT1/STAT3 (phosphorylation)
  STAT1/STAT3 => CD274
  TLR2/TLR4/105875040 [TLR9] -> the complex of MYD88 + TIRAP; the complex of TICAM1 + TICAM2/105870839 [TIRP]
  the complex of MYD88 + TIRAP -> TRAF6 (indirect effect)
  TRAF6 -> MAP2K1/MAP2K2 (indirect effect)
  MAPK6/MAPK3/MAPK1 -> NFATC1/NFATC2/NFATC3
  NFATC1/NFATC2/NFATC3 => CD274
  the complex of TICAM1 + TICAM2/105870839 [TIRP] -> CHUK group (indirect effect)
  NFKB1/RELA -+- NFKBIB/NFKBIA/NFKBIE
  CD274 -> PDCD1
  PDCD1 --- PTPN6/PTPN11
  PTPN6/PTPN11 => BATF/BATF2/BATF3 (indirect effect)
  PTPN6/PTPN11 -| CSNK2A2/CSNK2A1/CSNK2B (indirect effect)
  PTPN6/PTPN11 -| PRKCQ
  PTPN6/PTPN11 -| PIK3CA group; ZAP70; MAPK6/MAPK3/MAPK1 (dephosphorylation)
  CSNK2A2/CSNK2A1/CSNK2B -| PTEN/105857697 [PTEN]
  PTEN/105857697 [PTEN] -| Phosphatidylinositol-3,4,5-trisphosphate (dephosphorylation)
  ZAP70 -> LAT (phosphorylation)
  LAT --- PLCG1
  PLCG1 -> D-myo-Inositol 1,4,5-trisphosphate; Diacylglycerol
  Diacylglycerol -> RASGRP1
  RASGRP1 -> HRAS/KRAS/NRAS
  MAPK6/MAPK3/MAPK1 -> FOS/JUN (phosphorylation)
  AKT1/AKT3/AKT2 -> JUN
  JUN -> FOS/JUN
  PRKCQ -> NFKB1/RELA
  CD4 --- LCK
  LCK -> ZAP70 (phosphorylation)
  the complex of 105864623 [TRAV] + CD247 -> PIK3CA group (indirect effect)
  the complex of 105864623 [TRAV] + CD247 -> MAP3K3
  MAP3K3 -> MAP2K3; MAP2K6 (phosphorylation)
  MAP2K6 -> MAPK13 group (MAPK13, MAPK14, MAPK11, MAPK12) (phosphorylation)
  MAP2K3 -> MAPK13 group (phosphorylation)
  Calcium cation -> PPP3CC group (PPP3CC, PPP3CA, PPP3CB, PPP3R1, PPP3R2); RASGRP1
  PPP3CC group -> NFATC2/NFATC1/NFATC3 (dephosphorylation)
  CD28 -> PIK3CA group; PRKCQ

Genes:
  PIK3CA (105855821): phosphatidylinositol 4,5-bisphosphate 3-kinase catalytic subunit alpha isoform isoform X1 [K00922; EC 2.7.1.153]
  PIK3CB (105862660): phosphatidylinositol 4,5-bisphosphate 3-kinase catalytic subunit beta isoform isoform X1 [K00922; EC 2.7.1.153]
  PIK3CD (105886063): phosphatidylinositol 4,5-bisphosphate 3-kinase catalytic subunit delta isoform isoform X1 [K00922; EC 2.7.1.153]
  105857697: tensin-1-like isoform X1 [K01110; EC 3.1.3.16, 3.1.3.48, 3.1.3.67]
  PTEN (105870314): phosphatidylinositol 3,4,5-trisphosphate 3-phosphatase and dual-specificity protein phosphatase PTEN isoform X1 [K01110; EC 3.1.3.16, 3.1.3.48, 3.1.3.67]
  PLCG1 (105865830): 1-phosphatidylinositol 4,5-bisphosphate phosphodiesterase gamma-1 isoform X1 [K01116; EC 3.1.4.11]
  NFKB1 (105874819): nuclear factor NF-kappa-B p105 subunit isoform X1 [K02580]
  NFKBIB (105876808): NF-kappa-B inhibitor beta [K02581]
  PIK3R2 (105855026): phosphatidylinositol 3-kinase regulatory subunit beta [K02649]
  PIK3R3 (105877483): phosphatidylinositol 3-kinase regulatory subunit gamma isoform X1 [K02649]
  PIK3R1 (105881219): phosphatidylinositol 3-kinase regulatory subunit alpha isoform X1 [K02649]
  HRAS (105874032): GTPase HRas [K02833]
  CSNK2A2 (105859799): casein kinase II subunit alpha' [K03097; EC 2.7.11.1]
  CSNK2A1 (105865954): casein kinase II subunit alpha [K03097; EC 2.7.11.1]
  CSNK2B (105858130): casein kinase II subunit beta isoform X1 [K03115]
  TRAF6 (105856828): TNF receptor-associated factor 6 isoform X1 [K03175; EC 2.3.2.27]
  PPP3CC (105857150): serine/threonine-protein phosphatase 2B catalytic subunit gamma isoform isoform X1 [K04348; EC 3.1.3.16]
  PPP3CA (105863295): serine/threonine-protein phosphatase 2B catalytic subunit alpha isoform isoform X1 [K04348; EC 3.1.3.16]
  PPP3CB (105868798): serine/threonine-protein phosphatase 2B catalytic subunit beta isoform isoform X1 [K04348; EC 3.1.3.16]
  RASGRP1 (105872414): RAS guanyl-releasing protein 1 isoform X1 [K04350]
  EGF (105872305): LOW QUALITY PROTEIN: pro-epidermal growth factor [K04357]
  EGFR (105877217): epidermal growth factor receptor isoform X1 [K04361; EC 2.7.10.1]
  RAF1 (105882676): RAF proto-oncogene serine/threonine-protein kinase isoform X1 [K04366; EC 2.7.11.1]
  MAP2K1 (105868083): dual specificity mitogen-activated protein kinase kinase 1 [K04368; EC 2.7.12.2]
  MAP2K2 (105873938): dual specificity mitogen-activated protein kinase kinase 2 [K04369; EC 2.7.12.2]
  MAPK6 (105870697): mitogen-activated protein kinase 1/3 [K04371; EC 2.7.11.24]
  MAPK3 (105871124): mitogen-activated protein kinase 3 [K04371; EC 2.7.11.24]
  MAPK1 (105877796): mitogen-activated protein kinase 1 [K04371; EC 2.7.11.24]
  FOS (105858849): proto-oncogene c-Fos [K04379]
  MAP3K3 (105861627): mitogen-activated protein kinase kinase kinase 3 isoform X1 [K04421; EC 2.7.11.25]
  MAP2K3 (105856318): dual specificity mitogen-activated protein kinase kinase 3 [K04432; EC 2.7.12.2]
  MAP2K6 (105861678): dual specificity mitogen-activated protein kinase kinase 6 isoform X1 [K04433; EC 2.7.12.2]
  MAPK13 (105861389): mitogen-activated protein kinase 13 [K04441; EC 2.7.11.24]
  MAPK14 (105861390): mitogen-activated protein kinase 14 isoform X1 [K04441; EC 2.7.11.24]
  MAPK11 (105885016): mitogen-activated protein kinase 11 isoform X1 [K04441; EC 2.7.11.24]
  MAPK12 (105885017): mitogen-activated protein kinase 12 [K04441; EC 2.7.11.24]
  NFATC1 (105884723): nuclear factor of activated T-cells, cytoplasmic 1 isoform X1 [K04446]
  JAK2 (105856276): tyrosine-protein kinase JAK2 isoform X1 [K04447; EC 2.7.10.2]
  JUN (105882585): transcription factor AP-1 [K04448]
  AKT1 (105861093): RAC-alpha serine/threonine-protein kinase isoform X1 [K04456; EC 2.7.11.1]
  AKT3 (105863738): RAC-gamma serine/threonine-protein kinase isoform X1 [K04456; EC 2.7.11.1]
  AKT2 (105876768): RAC-beta serine/threonine-protein kinase isoform X1 [K04456; EC 2.7.11.1]
  105867131: inhibitor of nuclear factor kappa-B kinase subunit alpha [K04467; EC 2.7.11.10]
  CHUK (105873508): LOW QUALITY PROTEIN: inhibitor of nuclear factor kappa-B kinase subunit alpha [K04467; EC 2.7.11.10]
  IFNG (105880942): interferon gamma [K04687]
  RPS6KB2 (105867475): ribosomal protein S6 kinase beta-2 [K04688; EC 2.7.11.1]
  RPS6KB1 (105874527): ribosomal protein S6 kinase beta-1 isoform X1 [K04688; EC 2.7.11.1]
  STAT3 (105859419): signal transducer and activator of transcription 3 isoform X1 [K04692]
  MYD88 (105866806): myeloid differentiation primary response protein MyD88 [K04729]
  NFKBIA (105855502): NF-kappa-B inhibitor alpha [K04734]
  RELA (105878531): transcription factor p65 isoform X1 [K04735]
  ALK (105884443): ALK tyrosine kinase receptor [K05119; EC 2.7.10.1]
  IFNGR1 (105860595): LOW QUALITY PROTEIN: interferon gamma receptor 1 [K05132]
  IFNGR2 (105861514): interferon gamma receptor 2 isoform X1 [K05133]
  TIRAP (105875362): toll/interleukin-1 receptor domain-containing adapter protein isoform X1 [K05403]
  TICAM2 (105870838): TRIF-related adaptor molecule [K05409]
  105870839: TRIF-related adaptor molecule [K05409]
  PTPN6 (105868990): tyrosine-protein phosphatase non-receptor type 6 isoform X1 [K05697; EC 3.1.3.48]
  TICAM1 (105873915): LOW QUALITY PROTEIN: TIR domain-containing adapter molecule 1 [K05842]
  LCK (105871813): tyrosine-protein kinase Lck [K05856; EC 2.7.10.2]
  NFKBIE (105859539): NF-kappa-B inhibitor epsilon [K05872]
  PPP3R1 (105863245): calcineurin subunit B type 1 isoform X1 [K06268]
  PPP3R2 (105873751): calcineurin subunit B type 2 [K06268]
  CD3D (105876053): T-cell surface glycoprotein CD3 delta chain [K06450]
  CD3E (105876056): T-cell surface glycoprotein CD3 epsilon chain [K06451]
  CD3G (105876052): T-cell surface glycoprotein CD3 gamma chain [K06452]
  CD247 (105881893): CD3Z antigen, zeta polypeptide [K06453]
  CD4 (105869095): T-cell surface glycoprotein CD4 [K06454]
  CD28 (105856925): T-cell-specific surface glycoprotein CD28 [K06470]
  PDCD1 (105870110): programmed cell death protein 1 [K06744]
  CD274 (105856326): programmed cell death 1 ligand 1 [K06745]
  MTOR (105886039): serine/threonine-protein kinase mTOR isoform X1 [K07203; EC 2.7.11.1]
  IKBKB (105878144): inhibitor of nuclear factor kappa-B kinase subunit beta isoform X1 [K07209; EC 2.7.11.10]
  IKBKG (105867816): NF-kappa-B essential modulator isoform X1 [K07210]
  PTPN11 (105878675): tyrosine-protein phosphatase non-receptor type 11 isoform X1 [K07293; EC 3.1.3.48]
  ZAP70 (105883661): tyrosine-protein kinase ZAP-70 [K07360; EC 2.7.10.2]
  LAT (105868289): linker for activation of T-cells family member 1 isoform X1 [K07362]
  KRAS (105857286): GTPase KRas isoform X1 [K07827]
  NRAS (105878710): GTPase NRas [K07828]
  HIF1A (105878319): hypoxia-inducible factor 1-alpha isoform X1 [K08268]
  BATF (105858904): ATF-like basic leucine zipper transcriptional factor [K09034]
  BATF2 (105878497): ATF-like basic leucine zipper transcriptional factor [K09034]
  BATF3 (105880535): ATF-like basic leucine zipper transcriptional factor [K09034]
  TLR2 (105881794): toll-like receptor 2 [K10159]
  TLR4 (105873668): toll-like receptor 4 isoform X1 [K10160]
  105875040: toll-like receptor 9 [K10161]
  105864623: T cell receptor alpha chain V region [K10784]
  JAK1 (105872820): tyrosine-protein kinase JAK1 [K11217; EC 2.7.10.2]
  STAT1 (105877906): signal transducer and activator of transcription 1-alpha/beta [K11220]
  EML4 (105866968): echinoderm microtubule-associated protein-like 4 isoform X1 [K15420]
  NFATC2 (105872262): nuclear factor of activated T-cells, cytoplasmic 2 isoform X1 [K17332]
  NFATC3 (105858914): nuclear factor of activated T-cells, cytoplasmic 3 isoform X1 [K17333]
  PRKCQ (105858204): protein kinase C theta type [K18052; EC 2.7.11.13]
